TRNA-queuosine biosynthesis in Candidatus Xianfuyuplasma coldseepsis

Class: tRNA modification. Proteins placed by automatic annotation (unreviewed entries).

Member: tRNA-guanosine(34) preQ1 transglycosylase (EC 2.4.2.29). Genes: tgt (G4Z02_08820, A0A7L7KV17)
  7-aminomethyl-7-carbaguanine + guanosine(34) in tRNA = 7-aminomethyl-7-carbaguanosine(34) in tRNA + guanine [RHEA:24104]
Member: S-adenosylmethionine:tRNA ribosyltransferase-isomerase (EC 2.4.99.17). Genes: queA (G4Z02_08850, A0A7L7KTU7)
  7-aminomethyl-7-carbaguanosine(34) in tRNA + S-adenosyl-L-methionine = epoxyqueuosine(34) in tRNA + adenine + L-methionine + 2 H(+) [RHEA:32155]
